Tetrahydrofolate interconversion in Desulfosarcina alkanivorans

Class: One-carbon metabolism. Proteins placed by automatic annotation (unreviewed entries).

Member: glycine hydroxymethyltransferase (EC 2.1.2.1). Genes: glyA (DSCA_30430, A0A5K7YKQ8)
  (6R)-5,10-methylene-5,6,7,8-tetrahydrofolate + glycine + H2O = (6S)-5,6,7,8-tetrahydrofolate + L-serine [RHEA:15481]
Member: methylenetetrahydrofolate reductase (NADH) (EC 1.5.1.54); methylenetetrahydrofolate reductase [NAD(P)H] (EC 1.5.1.20). Genes: DSCA_12720 (A0A5K7YCZ4), metF (DSCA_41180, A0A5K7YMZ9), DSCA_51890 (A0A5K7YTE2), DSCA_41140 (A0A5K7YV48), DSCA_62700 (A0A5K7YVI8), DSCA_47540 (A0A5K7YX08)
  (6S)-5-methyl-5,6,7,8-tetrahydrofolate + NAD(+) = (6R)-5,10-methylene-5,6,7,8-tetrahydrofolate + NADH + H(+) [RHEA:19821]
Member: formate--tetrahydrofolate ligase (EC 6.3.4.3). Genes: fhs (DSCA_16740, A0A5K7YN21)
  (6S)-5,6,7,8-tetrahydrofolate + formate + ATP = (6R)-10-formyltetrahydrofolate + ADP + phosphate [RHEA:20221]
Member: methenyltetrahydrofolate cyclohydrolase (EC 3.5.4.9); methylenetetrahydrofolate dehydrogenase (NADP(+)) (EC 1.5.1.5). Genes: folD2 (DSCA_01170, A0A5K7YNM0)
  (6R)-5,10-methenyltetrahydrofolate + H2O = (6R)-10-formyltetrahydrofolate + H(+) [RHEA:23700]
  (6R)-5,10-methylene-5,6,7,8-tetrahydrofolate + NADP(+) = (6R)-5,10-methenyltetrahydrofolate + NADPH [RHEA:22812]
